Organism: Cannabis sativa Purple Kush
Source: Csativa_pkCyc enzyme list, placed on PMN pathways by enzyme name (computationally predicted pathway/genome database)

Reactions in order:
1. pyridoxine 5'-phosphate + H2O => pyridoxine + phosphate (EC 3.1.3.74; location: periplasm (sensu Gram-negative Bacteria))
   no enzyme is linked to this step in the database
   follows step 2
2. ATP + pyridoxine => H+ + ADP + pyridoxine 5'-phosphate (EC 2.7.1.35)
   no enzyme is linked to this step in the database
   follows step 3, 4
3. dioxygen + pyridoxine 5'-phosphate => hydrogen peroxide + pyridoxal 5'-phosphate (EC 1.4.3.5)
   enzyme: pyridoxine 5'-phosphate oxidase, encoded by PK12772.1, PK14394.1
   follows step 4, 5
4. H+ + NADPH + pyridoxal <=> NADP+ + pyridoxine (EC 1.1.1.65)
   enzyme: pyridoxine 4-dehydrogenase, encoded by PK04749.1, PK29888.1, PK25327.1, PK13971.1
   follows step 5
5. pyridoxal + ATP => pyridoxal 5'-phosphate + H+ + ADP (EC 2.7.1.35)
   enzyme: pyridoxal kinase, encoded by PK12934.1
   follows step 9, 3
6. pyridoxamine 5'-phosphate + H2O => pyridoxamine + phosphate (EC 3.1.3.74)
   no enzyme is linked to this step in the database
   follows step 8, 7
7. ATP + pyridoxamine => H+ + ADP + pyridoxamine 5'-phosphate (EC 2.7.1.35)
   no enzyme is linked to this step in the database
   follows step 8
8. dioxygen + H2O + pyridoxamine 5'-phosphate => ammonium + hydrogen peroxide + pyridoxal 5'-phosphate (EC 1.4.3.5)
   enzyme: pyridoxamine 5'-phosphate oxidase, encoded by PK12772.1, PK14394.1
   follows step 6
9. pyridoxal 5'-phosphate + H2O => pyridoxal + phosphate (EC 3.1.3.74; location: periplasm (sensu Gram-negative Bacteria), cytosol)
   enzyme: pyridoxal phosphatase, encoded by PK28022.1, PK08175.1, PK16751.1, PK04867.1, PK08009.1
   follows step 5, 3

Genes (12): PK12772.1, PK14394.1, PK04749.1, PK29888.1, PK25327.1, PK13971.1, PK12934.1, PK28022.1, PK08175.1, PK16751.1, PK04867.1, PK08009.1

The pathway described above is: pyridoxal 5'-phosphate salvage II (plants)

Identifier: PWY-7204
Synonyms: vitamin B6 salvage (plants)
Pathway class: Vitamin B6 Biosynthesis
Evidence in the reference record: computational

Summary (from the reference record of this pathway):
Vitamin B6 is a group term for pyridoxal (PL), pyridoxine (PN), pyridoxamine (PM) and their 5'-phosphorylated derivatives pyridoxal 5'-phosphate (PLP), pyridoxine 5'-phosphate (PNP) and pyridoxamine 5'-phosphate (PMP) which are also referred to as vitamers. Plants, fungi and bacteria possess the biosynthetic capability to produce vitamin B6 via a de novo PLP biosynthesis [PMID 17822383] however auxotrophic organisms such as mammalians require the external uptake of the non-phosphorylated vitamers which are then being converted to PLP in the intracellular vitamin B6 salvage pathway [PMID 15483325]. Pyridoxal 5'-phosphate is considered the active form of vitamin B6 and is involved as essential cofactor in amino acid biosynthetic pathways [PMID 7840669] [PMID 11402193] [PMID 11344332] and a diversity of other enzymatic reactions [PMID 17512961] [PMID 19145213]. In plants, PLP is known as cofactor of various key enzymes which play a role in ethylene biosynthesis [PMID 10557240], chlorophyll and tetrapyrrole synthesis [PMID 12767809], de novo sphingolipid biosynthesis [PMID 11171191] and carbohydrate metabolism [PMID 6778873]. Moreover, vitamers have been shown to have antioxidant properties impeding the formation of reactive oxygen species (ROS) and are considered to be involved in stress response pathways [PMID 10687384] [PMID 17227548] [PMID 19903353] [PMID 19145213]. The vitamin B6 salvage pathway for plants is very similar to the bacterial variant (see pyridoxal 5'-phosphate salvage I). Three enzymes from plants catalyzing main reactions in the salvage pathway have been characterized so far. The non-phophorylated vitamers PL, PN, and PM are phosphorylated to PLP, PNP, and PMP through pyridoxal kinase(s). So far the phosphorylation of pyridoxal to pyridoxal 5'-phosphate has been demonstrated in wheat and Arabidopsis. Although not tested as substrates in these experiments it is expected that the pyridoxal kinase works likewise with pyridoxine and pyridoxamine [PMID 12244454] [PMID 15499907]. The reverse reactions catalyzed by phosphatases have been suggested based on homologues of microbial and animal genes that exist in plant genomes but no enzymes have been reported yet. The formed phosphorylated vitamers, i.e. pyridoxine 5'-phosphate and pyridoxamine 5'-phosphate are converted to pyridoxal 5'-phosphate by the catalytic action of pyridoxine/pyrimidine 5'-phosphate oxidases [PMID 17224143] [PMID 7138019]. In addition, a pyridoxal reductase from Arabidopsis has been purified that catalyzes the NADPH-dependent reduction of pyridoxal to pyridoxine [PMID 21533842]. Hence, it appears that plants, with the vitamin B6 salvage pathway, maintain pools of the various vitamers and possess the ability to generate and recycle non-phosphorylated and phosphorylated forms which upon demand generate the active vitamin B6 pyridoxal 5'-phosphate.
